Organism: Citrus clementina
Source: MapMan bin assignment (PLAZA 5.0)

Genes assigned to this bin (1):
- LOC18033269 (protein CHROMATIN REMODELING 19)

MapMan bin: Chromatin organisation > nucleosome remodeling > ETL1 chromatin remodeling complex > ATPase component Etl1
Identifier: 12.4.6.1
Parent bin: Chromatin organisation > nucleosome remodeling > ETL1 chromatin remodeling complex
